Mismatch repair - Dissulfurispira thermophila
KEGG pathway dtp03430
Organism: Dissulfurispira thermophila (Prokaryotes > Bacteria > Nitrospirota > Dissulfurispira)
The steps and any description are KEGG's general ones. This genome's genes are matched to them by orthology.
Class: Genetic Information Processing > Replication and repair

DNA mismatch repair (MMR) is a highly conserved biological pathway that plays a key role in maintaining genomic stability. MMR corrects DNA mismatches generated during DNA replication, thereby preventing mutations from becoming permanent in dividing cells. MMR also suppresses homologous recombination and was recently shown to play a role in DNA damage signaling. Defects in MMR are associated with genome-wide instability, predisposition to certain types of cancer including HNPCC, resistance to certain chemotherapeutic agents, and abnormalities in meiosis and sterility in mammalian systems. The Escherichia coli MMR pathway has been extensively studied and is well characterized. In E. coli, the mismatch-activated MutS-MutL-ATP complex licenses MutH to incise the nearest unmethylated GATC sequence. UvrD and an exonuclease generate a gap. This gap is filled by pol III and DNA ligase. The GATC sites are then methylated by Dam. Several human MMR proteins have been identified based on their homology to E. coli MMR proteins. These include human homologs of MutS and MutL. Although E. coli MutS and MutL proteins are homodimers, human MutS and MutL homologs are heterodimers. The role of hemimethylated dGATC sites as a signal for strand discrimination is not conserved from E. coli to human. Human MMR is presumed to be nick-directed in vivo, and is thought to discriminate daughter and template strands using a strand-specific nick.

Genes
  mutS (JZK55_15570): DNA mismatch repair protein MutS [K03555]
  mutL (JZK55_04830): DNA mismatch repair protein MutL [K03572]
  JZK55_07330: DNA helicase [K03657; EC 5.6.2.4]
  recJ (JZK55_18600): single-stranded-DNA-specific exonuclease RecJ [K07462; EC 3.1.-.-]
  JZK55_20060: single-stranded DNA-binding protein [K03111]
  JZK55_22810: DNA-directed DNA polymerase [K02337; EC 2.7.7.7]
  dnaN (JZK55_00020): DNA polymerase III subunit beta [K02338; EC 2.7.7.7]
  JZK55_15300: DNA polymerase III, subunit gamma and tau [K02343; EC 2.7.7.7]
  JZK55_01710: DNA polymerase III subunit delta [K02340; EC 2.7.7.7]
  JZK55_05850: DNA polymerase III subunit delta' [K02341; EC 2.7.7.7]
  JZK55_01050: DNA polymerase III subunit epsilon [K02342; EC 2.7.7.7]
  ligA (JZK55_17390): DNA ligase [K01972; EC 6.5.1.2]
